MapMan bin: Photosynthesis > photophosphorylation > photosystem II > photosynthetic acclimation
Species: Aquilegia oxysepala
Database: MapMan bin assignment (PLAZA 5.0)
Identifier: 1.1.1.5
Parent bin: Photosynthesis > photophosphorylation > photosystem II
Child terms with annotated genes: Photosynthesis > photophosphorylation > photosystem II > photosynthetic acclimation > regulatory phosphorylation (4); Photosynthesis > photophosphorylation > photosystem II > photosynthetic acclimation > regulatory acetylation (1); Photosynthesis > photophosphorylation > photosystem II > photosynthetic acclimation > non-photochemical quenching (NPQ) (11); Photosynthesis > photophosphorylation > photosystem II > photosynthetic acclimation > thylakoid grana stacking (6); Photosynthesis > photophosphorylation > photosystem II > photosynthetic acclimation > acclimation factor activities (8)

Photosynthesis > photophosphorylation > photosystem II > photosynthetic acclimation > regulatory phosphorylation (4):
Aqoxy5G04307, Aqoxy3G03911, Aqoxy2G00696, Aqoxy2G00793

Photosynthesis > photophosphorylation > photosystem II > photosynthetic acclimation > regulatory acetylation (1):
Aqoxy4G03302

Photosynthesis > photophosphorylation > photosystem II > photosynthetic acclimation > non-photochemical quenching (NPQ) (11):
Aqoxy1G00312 Aqoxy1G03627 Aqoxy5G00475 Aqoxy6G02478 Aqoxy6G00218 Aqoxy2G03898 Aqoxy7G02580 Aqoxy74s001 Aqoxy7G02605 Aqoxy6G02480 Aqoxy5G01226

Photosynthesis > photophosphorylation > photosystem II > photosynthetic acclimation > thylakoid grana stacking (6):
Aqoxy3G03265, Aqoxy3G03679, Aqoxy5G04348, Aqoxy6G01460, Aqoxy7G00208, Aqoxy7G03826

Photosynthesis > photophosphorylation > photosystem II > photosynthetic acclimation > acclimation factor activities (8):
Aqoxy7G03201, Aqoxy3G03922, Aqoxy7G03671, Aqoxy7G02265, Aqoxy7G01607, Aqoxy5G01153, Aqoxy5G01954, Aqoxy5G01687
